# Terpenoid backbone biosynthesis - Ruegeria pomeroyi
KEGG pathway sil00900
Organism: Ruegeria pomeroyi (Prokaryotes > Bacteria > Alphaproteobacteria > Ruegeria)
Genes are placed on KEGG's reference pathway by orthology. The organism may not use every step.
Class: Metabolism > Metabolism of terpenoids and polyketides

Terpenoids, also known as isoprenoids, are a large class of natural products consisting of isoprene (C5) units. There are two biosynthetic pathways, the mevalonate pathway and the non-mevalonate pathway or the MEP/DOXP pathway, for the terpenoid building blocks: isopentenyl diphosphate (IPP) and dimethylallyl diphosphate (DMAPP). The action of prenyltransferases then generates higher-order building blocks: geranyl diphosphate (GPP), farsenyl diphosphate (FPP), and geranylgeranyl diphosphate (GGPP), which are the precursors of monoterpenoids (C10), sesquiterpenoids (C15), and diterpenoids (C20), respectively. Condensation of these building blocks gives rise to the precursors of sterols (C30) and carotenoids (C40). The MEP/DOXP pathway is absent in higher animals and fungi, but in green plants the MEP/DOXP and mevalonate pathways co-exist in separate cellular compartments. The MEP/DOXP pathway, operating in the plastids, is responsible for the formation of essential oil monoterpenes and linalyl acetate, some sesquiterpenes, diterpenes, and carotenoids and phytol. The mevalonate pathway, operating in the cytosol, gives rise to triterpenes, sterols, and most sesquiterpenes.

C5 isoprenoid biosynthesis, non-mevalonate pathway (module M00096, complete in this genome)
(1) D-Glyceraldehyde 3-phosphate + Pyruvate <=> 1-Deoxy-D-xylulose 5-phosphate. Pyruvate + D-Glyceraldehyde 3-phosphate <=> 1-Deoxy-D-xylulose 5-phosphate + CO2 (R05636, EC 2.2.1.7). Catalysed by 1-deoxy-D-xylulose-5-phosphate synthase: dxs (SPO0247).
(2) 1-Deoxy-D-xylulose 5-phosphate => 2-C-Methyl-D-erythritol 4-phosphate. 2-C-Methyl-D-erythritol 4-phosphate + NADP+ <=> 1-Deoxy-D-xylulose 5-phosphate + NADPH + H+ (R05688, EC 1.1.1.267). Catalysed by 1-deoxy-D-xylulose-5-phosphate reductoisomerase: dxr (SPO1667).
(3) 2-C-Methyl-D-erythritol 4-phosphate => 4-(Cytidine 5'-diphospho)-2-C-methyl-D-erythritol. 2-C-Methyl-D-erythritol 4-phosphate + CTP <=> 4-(Cytidine 5'-diphospho)-2-C-methyl-D-erythritol + Diphosphate (R05633, EC 2.7.7.60). Catalysed by 2-C-methyl-D-erythritol 4-phosphate cytidylyltransferase / 2-C-methyl-D-erythritol 2,4-cyclodiphosphate synthase: ispDF (SPO2090).
(4) 4-(Cytidine 5'-diphospho)-2-C-methyl-D-erythritol => 2-Phospho-4-(cytidine 5'-diphospho)-2-C-methyl-D-erythritol. 4-(Cytidine 5'-diphospho)-2-C-methyl-D-erythritol + ATP <=> 2-Phospho-4-(cytidine 5'-diphospho)-2-C-methyl-D-erythritol + ADP (R05634, EC 2.7.1.148). Catalysed by 4-diphosphocytidyl-2-C-methyl-D-erythritol kinase: ispE (SPO0318).
(5) 2-Phospho-4-(cytidine 5'-diphospho)-2-C-methyl-D-erythritol => 2-C-Methyl-D-erythritol 2,4-cyclodiphosphate. 2-Phospho-4-(cytidine 5'-diphospho)-2-C-methyl-D-erythritol <=> 2-C-Methyl-D-erythritol 2,4-cyclodiphosphate + CMP (R05637, EC 4.6.1.12). Catalysed by 2-C-methyl-D-erythritol 4-phosphate cytidylyltransferase / 2-C-methyl-D-erythritol 2,4-cyclodiphosphate synthase: ispDF.
(6) 2-C-Methyl-D-erythritol 2,4-cyclodiphosphate => 1-Hydroxy-2-methyl-2-butenyl 4-diphosphate. 2-C-Methyl-D-erythritol 2,4-cyclodiphosphate + 2 Reduced ferredoxin <=> 1-Hydroxy-2-methyl-2-butenyl 4-diphosphate + H2O + 2 Oxidized ferredoxin (R08689, EC 1.17.7.1). Catalysed by (E)-4-hydroxy-3-methylbut-2-enyl-diphosphate synthase: ispG (SPO2594). Alternatively: 1-Hydroxy-2-methyl-2-butenyl 4-diphosphate + H2O + Oxidized flavodoxin <=> 2-C-Methyl-D-erythritol 2,4-cyclodiphosphate + Reduced flavodoxin (R10859, EC 1.17.7.3). Catalysed by (E)-4-hydroxy-3-methylbut-2-enyl-diphosphate synthase: ispG.
(7) 1-Hydroxy-2-methyl-2-butenyl 4-diphosphate => Isopentenyl diphosphate. 1-Hydroxy-2-methyl-2-butenyl 4-diphosphate + 2 Reduced ferredoxin + 2 H+ <=> Isopentenyl diphosphate + 2 Oxidized ferredoxin + H2O (R05884, EC 1.17.7.4). Catalysed by 4-hydroxy-3-methylbut-2-en-1-yl diphosphate reductase: ispH (SPO3207).
(8) Isopentenyl diphosphate <=> Dimethylallyl diphosphate (R01123, EC 5.3.3.2). Catalysed by isopentenyl-diphosphate Delta-isomerase: SPO0131.

C10-C20 isoprenoid biosynthesis, bacteria (module M00364, complete in this genome)
(1) Dimethylallyl diphosphate + Isopentenyl diphosphate => Geranyl diphosphate. Dimethylallyl diphosphate + Isopentenyl diphosphate <=> Diphosphate + Geranyl diphosphate (R01658, EC 2.5.1.1). Catalysed by farnesyl diphosphate synthase: ispA (SPO0248).
(2) Geranyl diphosphate + Isopentenyl diphosphate => trans,trans-Farnesyl diphosphate. Geranyl diphosphate + Isopentenyl diphosphate <=> Diphosphate + trans,trans-Farnesyl diphosphate (R02003, EC 2.5.1.10). Catalysed by farnesyl diphosphate synthase: ispA.
(3) trans,trans-Farnesyl diphosphate + Isopentenyl diphosphate => Geranylgeranyl diphosphate. Reaction R02061. No gene is listed for this step.

Further reactions
- Acetyl-CoA <=> Acetoacetyl-CoA. 2 Acetyl-CoA <=> CoA + Acetoacetyl-CoA (R00238, EC 2.3.1.9). Catalysed by acetyl-CoA C-acetyltransferase: bktB (SPO0142), phbA (SPO0326), SPO1013, SPO2918, SPO3408, SPOA0425.
- (S)-3-Hydroxy-3-methylglutaryl-CoA <=> (R)-Mevalonate. (R)-Mevalonate + CoA + 2 NAD+ <=> (S)-3-Hydroxy-3-methylglutaryl-CoA + 2 NADH + 2 H+ (R02081, EC 1.1.1.88). Catalysed by hydroxymethylglutaryl-CoA reductase: mvaA (SPOA0163).
- 1-Hydroxy-2-methyl-2-butenyl 4-diphosphate => Dimethylallyl diphosphate. Dimethylallyl diphosphate + 2 Oxidized ferredoxin + H2O <=> 1-Hydroxy-2-methyl-2-butenyl 4-diphosphate + 2 Reduced ferredoxin + 2 H+ (R08210, EC 1.17.7.4). Catalysed by 4-hydroxy-3-methylbut-2-en-1-yl diphosphate reductase: ispH.
- trans,trans-Farnesyl diphosphate => di-trans,poly-cis-Undecaprenyl diphosphate. trans,trans-Farnesyl diphosphate + 8 Isopentenyl diphosphate <=> di-trans,poly-cis-Undecaprenyl diphosphate + 8 Diphosphate (R06447, EC 2.5.1.31). Catalysed by undecaprenyl diphosphate synthase: uppS (SPO1665).
- trans,trans-Farnesyl diphosphate => all-trans-Octaprenyl diphosphate. trans,trans-Farnesyl diphosphate + 5 Isopentenyl diphosphate <=> all-trans-Octaprenyl diphosphate + 5 Diphosphate (R09248, EC 2.5.1.90). Catalysed by octaprenyl-diphosphate synthase: ddsA (SPO0319).

Compounds on the reference map, across all species
Pyruvate; Acetyl-CoA; D-Glyceraldehyde 3-phosphate; Isopentenyl diphosphate; Dimethylallyl diphosphate; Acetoacetyl-CoA; Geranyl diphosphate; Geranylgeranyl diphosphate; (S)-3-Hydroxy-3-methylglutaryl-CoA; (R)-Mevalonate; trans,trans-Farnesyl diphosphate; (R)-5-Phosphomevalonate; (2E,6E)-Farnesol; (R)-5-Diphosphomevalonate; all-trans-Hexaprenyl diphosphate; cis-1,4-Polyisoprene; 2-trans,6-trans-Farnesal; all-trans-Nonaprenyl diphosphate; all-trans-Octaprenyl diphosphate; all-trans-Heptaprenyl diphosphate; Protein C-terminal S-farnesyl-L-cysteine; di-trans,poly-cis-Undecaprenyl diphosphate; Protein C-terminal S-farnesyl-L-cysteine methyl ester; Phytyl diphosphate; ditrans,polycis-Polyprenyl diphosphate; Polyprenol; 2-C-Methyl-D-erythritol 4-phosphate; 4-(Cytidine 5'-diphospho)-2-C-methyl-D-erythritol; 2-Phospho-4-(cytidine 5'-diphospho)-2-C-methyl-D-erythritol; 1-Deoxy-D-xylulose 5-phosphate; 2-C-Methyl-D-erythritol 2,4-cyclodiphosphate; 1-Hydroxy-2-methyl-2-butenyl 4-diphosphate; Isoprene; 2-cis,6-trans-Farnesyl diphosphate; all-trans-Decaprenyl diphosphate; trans,octacis-Decaprenyl diphosphate; Farnesylcysteine; 2-cis,6-cis-Farnesyl diphosphate; tritrans,heptacis-Undecaprenyl diphosphate; trans,polycis-Polyprenyl diphosphate; S-Farnesyl protein; trans,trans-Farnesyl phosphate; Isopentenyl phosphate; (R)-Mevalonate 3-phosphate; (R)-Mevalonate 3,5-bisphosphate; trans-Anhydromevalonate 5-phosphate

Modules complete in this genome
- C10-C20 isoprenoid biosynthesis, bacteria (M00364)
- C5 isoprenoid biosynthesis, non-mevalonate pathway (M00096)

Related pathways
- Glycolysis / Gluconeogenesis; Steroid biosynthesis; Ubiquinone and other terpenoid-quinone biosynthesis; Cysteine and methionine metabolism; Carotenoid biosynthesis
